Organism: Pseudomonas oryzae. Proteins placed by automatic annotation (unreviewed entries).

Member: glycerol-3-phosphate dehydrogenase [NAD(P)(+)] (EC 1.1.1.94); glycerol-3-phosphate dehydrogenase (NAD(+)) (EC 1.1.1.8). Genes: gpsA (SAMN05216221_1794, A0A1H1S3U1)
  sn-glycerol 3-phosphate + NAD(+) = dihydroxyacetone phosphate + NADH + H(+) [RHEA:11092]
  sn-glycerol 3-phosphate + NADP(+) = dihydroxyacetone phosphate + NADPH + H(+) [RHEA:11096]

Pathway: glycerophospholipid metabolism (membrane lipid metabolism) in Pseudomonas oryzae.
